EMBL GEMs Roseovarius indicus B108: genome-scale metabolic model of Roseovarius indicus B108
Built automatically with CarveMe from the RefSeq genome (Machado et al. 2018, PMID 30192979).

The model has 1948 reactions, 1383 metabolites and 1046 genes. Metabolites by compartment: cytosol 921, periplasm 259, extracellular space 203.
The model file names no subsystems; reactions are grouped by the subsystem or pathway that their identifiers have in BiGG, VMH, KEGG or MetaCyc, so a group may be only a fragment of its pathway.

Subsystems (reactions, genes):
- Exchange and demand reactions: 201, 0
- Transport, Outer Membrane Porin: 155, 5
- Cofactor and Prosthetic Group Biosynthesis: 144, 129
- Transport, Inner Membrane: 134, 93
- Glycerophospholipid metabolism: 130, 17
- Cell Envelope Biosynthesis: 114, 57
- Nucleotide Salvage Pathway: 101, 59
- Alternate Carbon Metabolism: 96, 104
- Transport: 63, 87
- Membrane Lipid Metabolism: 57, 49
- Inorganic Ion Transport and Metabolism: 45, 32
- Lipopolysaccharide Biosynthesis / Recycling: 43, 14
- Arginine and proline metabolism: 39, 40
- PHAs Metabolism: 24, 2
- Transport, Outer Membrane: 24, 6
- Murein Recycling: 23, 18
- Purine and Pyrimidine Biosynthesis: 23, 25
- Oxidative Phosphorylation: 23, 28
- Transport, extracellular: 22, 23
- Valine, leucine, and isoleucine metabolism: 21, 28
- Reactions with no subsystem: 21, 14
- Tyrosine, Tryptophan, and Phenylalanine Metabolism: 21, 28
- Glycolysis / Gluconeogenesis: 17, 17
- Lysine metabolism: 16, 12
- Methionine Metabolism: 16, 18
- Histidine metabolism: 15, 19
- Murein Biosynthesis: 13, 10
- Pentose phosphate pathway: 13, 15
- Folate Metabolism: 13, 13
- Glycine and Serine Metabolism: 12, 13
- Threonine and Lysine Metabolism: 12, 17
- Cysteine Metabolism: 11, 16
- Nitrogen metabolism: 11, 13
- Amino acids and related molecules: 11, 9
- Citric Acid Cycle: 10, 11
- Aromatic Compounds Degradation, B Ketoadipate pathway: 9, 11
- Pyruvate metabolism: 9, 19
- Aromatic Compound degradation: 8, 8
- Alanine and Aspartate Metabolism: 8, 12
- Carbohydrates and related molecules: 8, 6
- Central Metabolism: 8, 11
- 4 hydroxyphenylacetate catabolism: 7, 9
- Lipids: 7, 7
- Vitamins and Cofactor Biosynthesis: 7, 5
- Valine, leucine and isoleucine degradation: 7, 7
- Glutamate metabolism: 7, 15
- Tyrosine metabolism: 6, 4
- Nucleotides and nucleic acids: 6, 5
- Butanoate metabolism: 6, 4
- Amino Acid Metabolism: 6, 8
- Methylglyoxal Metabolism: 6, 11
- Energy Metabolism: 6, 5
- Anaplerotic Reactions: 5, 7
- NAD Metabolism: 5, 4
- Coenzymes and prosthetic groups: 4, 3
- Glycine, serine, alanine, and threonine metabolism: 4, 4
- Glycolysis: 3, 3
- Fatty Acid Degradation: 3, 9
- Propanoate metabolism: 3, 6
- Lysine biosynthesis: 3, 2
- Nucleotide Metabolism: 3, 3
- TCA cycle: 3, 7
- Glycerolipid metabolism: 3, 3
- Other Amino Acid Metabolism: 3, 6
- Glycine, serine and threonine metabolism: 3, 4
- Pyrimidine catabolism: 3, 3
- Polyprenyl Metabolism: 3, 2
- Fatty acid activation: 3, 5
- Phosphate and sulfur: 3, 1
- Glyoxylate and dicarboxylate metabolism: 3, 5
- Fatty acid synthesis: 3, 2
- Phenylalanine metabolism: 3, 6
- Fatty Acid Metabolism: 3, 0
- Aromatic Acid Breakdown: 2, 3
- Nucleotides: 2, 2
- Sulfur metabolism: 2, 3
- Alternate Carbon and Nitrogen source, Amines and Polyamines Metabolism: 2, 3
- Glycerolipid Synthesis: 2, 1
- Folate biosynthesis: 2, 1
- Riboflavin metabolism: 2, 4
- Galactose metabolism: 2, 0
- Glyoxylate Metabolism: 2, 4
- Glutathione metabolism: 2, 3
- Biomass and maintenance functions: 2, 2
- Pyrimidine metabolism: 2, 3
- Gluconeogenesis: 2, 1
- Respiration: 2, 2
- Benzoate degradation: 1, 3
- Pyruvate Met: 1, 1
- Transport of unknown mechanism: 1, 0
- Purine metabolism (De novo): 1, 2
- Stickland Reaction: 1, 1
- Redox Metabolism: 1, 2
- Phenylacetyl-CoA pathway: 1, 3
- Tetrahydrobiopterin: 1, 0
- Methane metabolism: 1, 6
- Wood Ljungadhl Pathway: 1, 1
- Membrane bioenergetics: 1, 0
- Photosynthesis: 1, 0
- One carbon pool by folate: 1, 2
- Membrane Metabolism: 1, 0
- Calvin cycle/Pentose phosphate pathway: 1, 1
- Purine metabolism: 1, 1
- Terpenoid backbone biosynthesis: 1, 2
- Fatty acid elongation: 1, 2
- Channel-type facilitator: 1, 5
- Fructose and mannose metabolism: 1, 1
- 1 2 Propanediol Catabolism: 1, 2
- Inositol Metabolism: 1, 2
- Other: 1, 0
- Arabinogalactan biosynthesis: 1, 1
- Homogentisate Pathway: 1, 1
- Vitamin B6 metabolism: 1, 1
- Pyridoxine Metabolism: 1, 1
- Alanine, aspartate and glutamate metabolism: 1, 2
- Oxidoreduction of electron transfer metabolites: 1, 1
- SUCC transport: 1, 1
- Cofactor and Prosthetic Group Metabolism: 1, 3
- ATP-driven transport: 1, 9
- Thiamine metabolism: 1, 0
- Tryptophan metabolism: 1, 5
- UREA CYCLE: 1, 7
- Transport, ABC system: 1, 5

Biomass reaction Biomass reaction: 0.000215957 10-Formyltetrahydrofolate + 0.497466 L-Alanine + 0.000215957 S-Adenosyl-L-methionine + 0.286451 L-Arginine + 0.233442 L-Asparagine + 0.233442 L-Aspartate + 52.4155 ATP + 0.00504062 Calcium + 0.00504062 Chloride + 0.000557809 Coenzyme A + 9.68419e-05 Co2+ + 0.129292 CTP + 0.000686609 Cu2+ + 0.0886878 L-Cysteine + 0.0253397 DATP + 0.0261638 DCTP + 0.0261638 DGTP + 0.0253397 DTTP + 0.000215957 Flavin adenine dinucleotide oxidized + 0.00650293 Fe2+ + 0.00756142 Fe3+ + 0.254849 L-Glutamine + 0.254849 L-Glutamate + 0.59329 Glycine + 0.208303 GTP + 47.0666 H2O + 0.0917461 L-Histidine + 0.281354 L-Isoleucine + 0.189029 Potassium + 0.436303 L-Leucine + 0.332324 L-Lysine + 0.148832 L-Methionine + 0.00840103 Magnesium + 0.000215957 5,10-Methylenetetrahydrofolate + 0.000669178 Mn2+ + 9.68419e-05 Menaquinol 8 + 0.00177318 Nicotinamide adenine dinucleotide + 0.000432883 Nicotinamide adenine dinucleotide phosphate + 0.179414 L-Phenylalanine + 0.214074 L-Proline + 0.000215957 Pyridoxal 5'-phosphate + 0.000215957 Riboflavin + 0.208977 L-Serine + 0.004201 Sulfate + 0.000215957 5,6,7,8-Tetrahydrofolate + 0.000215957 Thiamine diphosphate + 0.245675 L-Threonine + 0.0550478 L-Tryptophan + 0.133541 L-Tyrosine + 0.0968419 Undecaprenyl-diphospho-N-acetylmuramoyl-(N-acetylglucosamine)-L-ala-D-glu-meso-2,6-diaminopimeloyl-D-ala-D-ala + 0.139553 UTP + 0.409798 L-Valine + 0.000330231 Zinc => 52.2462 ADP + 52.2462 H+ + 52.242 Phosphate + 0.749462 Diphosphate